microRNA family: miR-148-3p/152-3p (seed CAGUGCA)
Species: Rattus norvegicus
Database: TargetScanHuman 8.0
Description: Members: rno-miR-148a-3p UCAGUGCACUACAGAACUUUG; rno-miR-148b-3p UCAGUGCAUCACAGAACUUUGU; rno-miR-152-3p UCAGUGCAUGACAGAACUUGG
Method: default predictions from seed matches in 3' UTRs; a lower score predicts stronger repression; sites lie in this species' sequence aligned to the human 3' UTR, and genes are matched by the human symbol

Cumulative weighted context++ score -0.4 or lower (128):
- Fam184a (family with sequence similarity 184, member A)
- Skp1 (S-phase kinase-associated protein 1)
- St8sia3 (ST8 alpha-N-acetyl-neuraminide alpha-2,8-sialyltransferase 3)
- Trak2 (trafficking kinesin protein 2)
- Sms (spermine synthase)
- Rictor (RPTOR independent companion of MTOR, complex 2)
- Arpp19 (cAMP-regulated phosphoprotein 19)
- Jph3 (junctophilin 3)
- Klf6 (KLF transcription factor 6)
- Lbr (lamin B receptor)
- Esr1 (estrogen receptor 1)
- Mitf (melanocyte inducing transcription factor)
- Col2a1 (collagen type II alpha 1 chain)
- Asph (aspartate-beta-hydroxylase)
- C1galt1 (core 1 synthase, glycoprotein-N-acetylgalactosamine 3-beta-galactosyltransferase, 1)
- Cdk5r1 (cyclin-dependent kinase 5 regulatory subunit 1)
- B4galt5 (beta-1,4-galactosyltransferase 5)
- Ubap2l (ubiquitin associated protein 2-like)
- Ccdc71 (coiled-coil domain containing 71)
- Ppfia2 (PPFI scaffold protein A2)
- Maf1 (MAF1 negative regulator of RNA polymerase III)
- Tgfa (transforming growth factor alpha)
- Mgat5 (alpha-1,6-mannosylglycoprotein 6-beta-N-acetylglucosaminyltransferase)
- Elavl4 (ELAV like RNA binding protein 4)
- Atp6ap2 (ATPase H+ transporting accessory protein 2)
- Snn (stannin)
- Arfip1 (ARF interacting protein 1)
- Ccdc6 (coiled-coil domain containing 6)
- Erbb3 (erb-b2 receptor tyrosine kinase 3)
- Psen1 (presenilin 1)
- Mtmr14 (myotubularin related protein 14)
- Gadd45a (growth arrest and DNA-damage-inducible, alpha)
- Arl6ip1 (ARL6 interacting reticulophagy regulator 1)
- Inhbb (inhibin subunit beta B)
- E2f7 (E2F transcription factor 7)
- Dmpk (DM1 protein kinase)
- Nrp1 (neuropilin 1)
- Nog (noggin)
- Kat7 (lysine acetyltransferase 7)
- C15orf27
- Wnt10b (Wnt family member 10B)
- C7orf71
- USP6
- Ap1g1 (adaptor related protein complex 1 subunit gamma 1)
- Btbd3 (BTB domain containing 3)
- Cntn4 (contactin 4)
- Dcp2 (decapping mRNA 2)
- Szrd1 (SUZ RNA binding domain containing 1)
- Elf5 (E74 like ETS transcription factor 5)
- Ago4 (argonaute RISC component 4)
- Ythdc2 (YTH N6-methyladenosine RNA binding protein C2)
- Pdia3 (protein disulfide isomerase family A, member 3)
- Tmem54 (transmembrane protein 54)
- Ucp3 (uncoupling protein 3)
- Dhrs13 (dehydrogenase/reductase 13)
- Errfi1 (ERBB receptor feedback inhibitor 1)
- Mier1 (MIER1 transcriptional regulator)
- Mnt (MAX network transcriptional repressor)
- Mras (muscle RAS oncogene homolog)
- Mtmr10 (myotubularin related protein 10)
- C7orf60
- Slc13a2 (solute carrier family 13 member 2)
- Itga9 (integrin subunit alpha 9)
- Gmfb (glia maturation factor, beta)
- Paqr9 (progestin and adipoQ receptor family member 9)
- C5orf24
- Tent2 (terminal nucleotidyltransferase 2)
- Hmg20a (high mobility group 20A)
- Sgcb (sarcoglycan, beta)
- KIAA1468
- Rab34 (RAB34, member RAS oncogene family)
- Tmsb4x (thymosin beta 4, X-linked)
- Ypel3 (yippee-like 3)
- Nptx1 (neuronal pentraxin 1)
- Tnrc6c (trinucleotide repeat containing adaptor 6C)
- Arl8b (ARF like GTPase 8B)
- Ppp6r1 (protein phosphatase 6, regulatory subunit 1)
- Lama4 (laminin subunit alpha 4)
- Barhl2 (BarH-like homeobox 2)
- Pea15 (proliferation and apoptosis adaptor protein 15)
- Stx3 (syntaxin 3)
- Nat14 (N-acetyltransferase 14)
- Nckipsd (NCK interacting protein with SH3 domain)
- Smim12 (small integral membrane protein 12)
- Bach2 (BACH transcriptional regulator 2)
- Sos1 (SOS Ras/Rac guanine nucleotide exchange factor 1)
- Pten (phosphatase and tensin homolog)
- Bicc1 (BicC family RNA binding protein 1)
- Stox2 (storkhead box 2)
- Dgcr8 (DGCR8 microprocessor complex subunit)
- Naa15 (N(alpha)-acetyltransferase 15, NatA auxiliary subunit)
- Npepl1 (aminopeptidase-like 1)
- Mmd (monocyte to macrophage differentiation-associated)
- Zfp618 (zinc finger protein 618)
- Meox2 (mesenchyme homeobox 2)
- Cand1 (cullin-associated and neddylation-dissociated 1)
- Cabp7 (calcium binding protein 7)
- Agfg1 (ArfGAP with FG repeats 1)
- Tmed7 (transmembrane p24 trafficking protein 7)
- Sgms1 (sphingomyelin synthase 1)
- Eogt (EGF domain specific O-linked N-acetylglucosamine transferase)
- Rgma (repulsive guidance molecule BMP co-receptor a)
- Il6st (interleukin 6 cytokine family signal transducer)
- Adam17 (ADAM metallopeptidase domain 17)
- Glrx5 (glutaredoxin 5)
- Robo1 (roundabout guidance receptor 1)
- Wdr20 (WD repeat domain 20)
- C18orf25
- Stam (signal transducing adaptor molecule)
- Rock1 (Rho-associated coiled-coil containing protein kinase 1)
- Qki (QKI, KH domain containing RNA binding)
- Macroh2a1 (macroH2A.1 histone)
- C5orf30
- Nsd2 (nuclear receptor binding SET domain protein 2)
- Nptn (neuroplastin)
- S1pr1 (sphingosine-1-phosphate receptor 1)
- Jmy (junction mediating and regulatory protein, p53 cofactor)
- Sos2 (SOS Ras/Rho guanine nucleotide exchange factor 2)
- Ube3b (ubiquitin protein ligase E3B)
- Plaa (phospholipase A2, activating protein)
- Chchd4 (coiled-coil-helix-coiled-coil-helix domain containing 4)
- Adam10 (ADAM metallopeptidase domain 10)
- Kmt2a (lysine methyltransferase 2A)
- Pnpla6 (patatin like domain 6, lysophospholipase)
- Arrdc3 (arrestin domain containing 3)
- Gtf2h1 (general transcription factor IIH subunit 1)
- Tnrc6a (trinucleotide repeat containing adaptor 6A)
- Abcb7 (ATP binding cassette subfamily B member 7)

Score from -0.4 to -0.2 (247):
Ccnf, Jarid2, Ppp1cb, Mdga2, Lrch1, Rnpepl1, Zbtb7a, Slc71a2, Sox5, Alcam, Ppp1r12a, Lmbr1l, Kit, Piga, Mtf1, Csf1, Cnot6, Sik1, Zfp217, Klc2, Usp47, Zbtb16, Eml6, Prkag2, Rsbn1l,
Usp33, Dcun1d3, Nptx2, Tead1, Camk2a, Wapl, Sbf2, Ubxn1, Kiaa0232, Clcn3, ZNF784, Mms19, Plppr5, Fcho2, Pabir1, Ltbp1, Slc25a44, Snx27, Mtmr12, Hnf4g, Dnmt1, Clock, Acvr1, Slf2, Mospd1,
Lrfn1, Dynll2, Sestd1, Bmp3, Arfgef1, Dyrk1b, Prkaa1, Cdk19, C16orf70, Sesn2, Grid2, Camsap1, Dennd4c, Mpp2, AC068987.1, Rbm24, Atxn7l1, Lypd3, Wasl, Lnpep, Atp2b4, Dmrta2, Fbxl19, Pbxip1, Itga5,
Adamts15, Fbxo28, Zfp804a, Epas1, Hspa4l, Gpatch8, Ulk3, Abca1, Ammecr1, Sun2, Pik3r3, Itga1, Ppp1r10, Col4a1, Cluh, Atp8a1, Foxf1, Ssr1, Zc3h12c, Fbn1, Ptpn14, Gjd2, Rab14, Klf4, Emx2,
Runx1t1, Sirt7, Ldlr, Maf, Rala, Nova1, Trps1, Znrf1, Bcl7b, Atp2a2, Tgfb2, Usp38, Adamts18, Tmem9b, Mob1b, Ddx6, Stradb, Arhgef12, Dusp1, Adcy2, Chd7, Rlim, Prickle2, Xpo4, Rps6ka5,
Tmem63b, Elmo1, Itsn2, Pwwp3b, Cs, Tmsb10, Vsnl1, Mpped2, Ajuba, Bbx, Gap43, Arhgef37, Neurl4, Marchf3, Msi2, Drgx, Dedd, Itgb8, Nr2c2ap, Slc16a6, Lmtk2, Rfx7, Elavl2, Erlin1, Ppp1r9b,
Dsc2, Nol4, Gdf6, Canx, Pou3f2, Epn2, Baz2b, Cdk8, Dcun1d4, Stard13, C6orf62, Ralbp1, Uhmk1, Bcl2l2, Pde7a, Mdfic, Mtss2, Brpf1, Tgif2, Fign, Usp48, Ccdc85a, Akap1, Synj1, Hoxc8,
Fmr1, Hsp90b1, Lrp4, Zbtb18, Taf1d, Ptges3, Cpeb4, Chmp4b, E2f3, Myo9a, Picalm, Nrarp, Rybp, Lipa, Mafb, Egr2, Med12l, Abcb10, Zcchc2, KIAA1217, Ube2w, Esrrg, Ppargc1a, Dmxl1, Otud4,
Map3k9, Gpm6a, Tfrc, Lgalsl, Nsg2, Mboat2, Vcf1, Robo2, Arhgap21, Abcd3, RP11-1055B8.7, Hivep1, Mmp19, Mybl1, Foxk2, Btaf1, Cdc14a, Cdc25b, Rnf44, Lin28a, Zfp821, Chd1, Homer1, Rnf38, Mllt10,
Hecw2, Cdh20, Cers5, Pdk4, Ahdc1, Taf4, Rai14, Nfya, Srsf11, Ube2d1, Zfpm2, Mdm4, Pitpnm2, Atp7a, Rassf8, Cul5, Stt3a, Mllt6, Nhs, Skida1, Ache, Marchf2

Score weaker than -0.2, or not scored (205):
Rab35, Mlec, Tubb6, Mgat4a, C1orf50, Nfe2l1, Adam22, Casz1, Il18bp, Max, Nsd1, Fxr1, Kansl1, Tspan31, Ptprm, Mogs, Ankrd52, Ank2, Ptgr3, Mtcl1, Syt1, Rmnd5a, Txnip, Usp32, Atxn1,
Ncoa1, Slc2a1, Sh3bp5, Ap4e1, Dcp1a, B4galt2, Cfl2, Spty2d1, Zfp704, Tet2, Smad2, Cd22, Pip4p2, Tomm70, Phf20, Gapvd1, Baz2a, Tmem127, Eml2, Hipk3, Cep72, Tspoap1, Osbpl11, Pigg, Calr,
Six4, Oxsr1, Ppargc1b, Cbx5, Pappa, Cyth3, Bcl7a, Tbl1xr1, Cttnbp2nl, Kdm2b, Atxn3, Ptcd3, Epha8, Lcor, Arhgap20, Zbed4, Slc24a4, Esco1, Rcc2, Flot2, Mmp15, Scn8a, Kcnd3, Dicer1, Gpd2,
Bcl2l11, Ncor1, Kcnip3, Cog5, Best1, Cnr1, Ccny, Brwd3, Ube2d3, Sulf1, Sh2b3, C16orf52, Prr5l, Nova2, Limd2, Fnbp1l, Patl1, Slf1, Slc7a11, Chd9, Fubp1, Ptprd, Pla2g15, Efnb2, Tcf4,
Dock6, Plekhh1, Fbxo33, Gpi, Fbxo11, Peak1, Smurf2, Adgrf5, Kiaa1549, C1orf35, Ppp1r9a, Dusp3, Sbno1, Ino80, Nlk, Chuk, Snx17, Ube2k, Yod1, Ncam1, Hnrnpr, Slitrk3, Rtn3, Grin2a, Cpd,
Spry3, Snap91, Pi4k2a, KIAA1324L, Adamts5, Slc43a2, Itga11, Gramd1b, Gpcpd1, Etv5, Zfyve26, Dusp8, Prdm15, Fanca, Zfhx3, Camsap2, Slc2a3, Tnpo1, Dnajc18, Pou4f2, Phf3, Etv1, Ywhab, Ccna2, Polh,
Ing2, Rph3al, Kpna1, Abl2, Sox11, Acvr2b, Phip, Serpine1, Fmnl3, Snx21, Cyb5r4, CXorf23, Usp6nl, Nfat5, Map4k2, Snph, Sobp, Zdhhc17, Zfp469, Smarcd1, Ago1, Zbtb8a, Tnrc6b, Mecp2, Zbtb20,
C20orf112, Arhgef17, Syncrip, Denr, Med1, Dyrk1a, Ncs1, Gatc, Csnk2a1, Kdm6b, Vash2, Etnk1, AL021546.6, Rab10, Fosb, Atg14, Wnt1, Gatad2b, Nfix, Rxra, Sh3kbp1, Rab11b, Jmjd1c, Kdm7a, Cadm1,
Hivep3, Itpk1, Cblb, Klhl18, Cdk13
